A KEGG organism pathway
Organism: Daphnia magna (water flea) (Eukaryotes > Animals > other Arthropods > Crustaceans)
Genes are placed on KEGG's reference pathway by orthology. The organism may not use every step.

## Interactions and regulation (reference wiring, genes placed by orthology)
* Ctu1 activates Ctu2.
* 116927839 [iscS] activates Uba4.
* Urm1 activates Uba4.
* Mocs2B binds Uba4.

## Genes
* 116927839: cysteine desulfurase, mitochondrial [K04487; EC 2.8.1.7]
* Urm1 (116930794): ubiquitin-related modifier 1 [K12161]
* Uba4 (116925398): LOW QUALITY PROTEIN: adenylyltransferase and sulfurtransferase MOCS3 [K11996; EC 2.7.7.80, 2.8.1.11]
* Ctu1 (116927377): cytoplasmic tRNA 2-thiolation protein 1 [K14168; EC 2.7.7.-]
* Ctu2 (116928767): cytoplasmic tRNA 2-thiolation protein 2-B isoform X1 [K14169]
* Mocs2B (116921352): molybdopterin synthase catalytic subunit isoform X1 [K03635; EC 2.8.1.12]

The pathway described above: Sulfur relay system - Daphnia magna (water flea)
KEGG pathway dmk04122
Class: Genetic Information Processing > Folding, sorting and degradation

Ubiquitin and ubiquitin-like proteins (Ubls) are signalling messengers that control many cellular functions, such as cell proliferation, apoptosis, and DNA repair. It is suggested that Ub-protein modification evolved from prokaryotic sulfurtransfer systems. Molybdenum cofactor (Moco) and thiamin are sulfur-containing cofactors whose biosynthesis includes a key sulfur transfer step that uses unique sulfur carrier proteins, MoaD and ThiS. Ubiquitin, MoaD, and ThiS are all structurally related proteins whose C-termini are activated through adenylation by homologous E1-like enzymes. s2T biosynthesis may share similar chemistry with Moco and thiamin synthesis. In Saccharomyces cerevisiae, Urm1 and Uba4 function as part of a ubl protein conjugation system, though they have sequence homology to bacterial sulfur-transfer enzymes and the ability to function in sulfur transfer.
